Organism: Mycolicibacterium aromaticivorans JS19b1 = JCM 16368. Proteins placed by automatic annotation (unreviewed entries).

Sub-pathway: UDP-alpha-D-glucuronate from UDP-alpha-D-glucose
Step 1 of 1: UDP-glucose 6-dehydrogenase (EC 1.1.1.22). Genes: Y900_016025 (A0A064CIL3), Y900_015450 (A0A064CKY6)
  UDP-alpha-D-glucose + 2 NAD(+) + H2O = UDP-alpha-D-glucuronate + 2 NADH + 3 H(+) [RHEA:23596]

Pathway: UDP-alpha-D-glucuronate biosynthesis (nucleotide-sugar biosynthesis) in Mycolicibacterium aromaticivorans JS19b1 = JCM 16368.
